Organism: Cuscuta campestris. Proteins placed by automatic annotation (unreviewed entries).

Other members. Genes: CCAM_LOCUS9055 (A0A484KVM4), CCAM_LOCUS24316 (A0A484M156)

Pathway: fatty acid metabolism (lipid metabolism) in Cuscuta campestris.
